Pyrimidine degradation in Superficieibacter HKU1

Genome GCF_029319185.1 (Gammaproteobacteria); 7 of 7 orthologous groups present.

- SsuD, Pyrimidine monooxygenase RutA (COG2141; EC 1.14.99.46): P0H77_RS13605 (WP_276157399.1, 341 aa), P0H77_RS19975 (WP_276158944.1, 335 aa)
- PncA, Ureidoacrylate amidohydrolase (COG1335; EC 3.5.1.110): P0H77_RS08535 (WP_276164444.1, 166 aa), P0H77_RS09165 (WP_276164573.1, 225 aa), P0H77_RS09785 (WP_276164710.1, 213 aa), P0H77_RS12945 (WP_276157297.1, 188 aa)
- RidA, Enamine deaminase RidA (COG0251; EC 3.5.99.10): P0H77_RS03115 (WP_176919501.1, 128 aa), P0H77_RS12640 (WP_276157249.1, 114 aa), P0H77_RS17005 (WP_276158478.1, 153 aa), P0H77_RS17090 (WP_276158494.1, 144 aa), P0H77_RS19340 (WP_276158831.1, 133 aa)
- NfnB, Malonic semialdehyde reductase (COG0778; EC 1.1.1.298): P0H77_RS06830 (WP_276164151.1, 217 aa), P0H77_RS08355 (WP_276164414.1, 240 aa), P0H77_RS09800 (WP_276164713.1, 183 aa)
- YdfG, 3-hydroxy acid dehydrogenase (COG4221; 1.1.1.298;EC 1.1.1.381): P0H77_RS06930 (WP_276164171.1, 254 aa), P0H77_RS10360 (WP_004110842.1, 245 aa), P0H77_RS11370 (WP_276164984.1, 248 aa), P0H77_RS14055 (WP_276157476.1, 249 aa)
- RutF, NADH-flavin reductase (COG1853; EC 1.5.1.42): P0H77_RS06205 (WP_276164044.1, 181 aa), P0H77_RS08135 (WP_276164374.1, 206 aa)
- UraA, Xanthine/uracil permease (COG2233): P0H77_RS00580 (WP_276160935.1, 463 aa), P0H77_RS08940 (WP_276164536.1, 460 aa), P0H77_RS15570 (WP_276157948.1, 426 aa)
